Pathway: Prostate cancer - Ursus maritimus (polar bear)
KEGG pathway umr05215
Organism: Ursus maritimus (polar bear) (Eukaryotes > Animals > Mammals > Carnivora)
The steps and any description are KEGG's general ones. This genome's genes are matched to them by orthology.
Class: Human Diseases > Cancer: specific types

Prostate cancer constitutes a major health problem in Western countries. It is the most frequently diagnosed cancer among men and the second leading cause of male cancer deaths. The identification of key molecular alterations in prostate-cancer cells implicates carcinogen defenses (GSTP1), growth-factor-signaling pathways (NKX3.1, PTEN, and p27), and androgens (AR) as critical determinants of the phenotype of prostate-cancer cells. Glutathione S-transferases (GSTP1) are detoxifying enzymes. Cells of prostatic intraepithelial neoplasia, devoid of GSTP1, undergo genomic damage mediated by carcinogens. NKX3.1, PTEN, and p27 regulate the growth and survival of prostate cells in the normal prostate. Inadequate levels of PTEN and NKX3.1 lead to a reduction in p27 levels and to increased proliferation and decreased apoptosis. Androgen receptor (AR) is a transcription factor that is normally activated by its androgen ligand. During androgen withdrawal therapy, the AR signal transduction pathway also could be activated by amplification of the AR gene, by AR gene mutations, or by altered activity of AR coactivators. Through these mechanisms, tumor cells lead to the emergence of androgen-independent prostate cancer.

## Interactions and regulation (reference wiring, genes placed by orthology)
  103672175 [GSTP]/103679521 [GSTP]/103679616 [GSTP] has lost its interaction with 2-Amino-1-methyl-6-phenylimidazo[4,5-b]pyridine.
  CDKN1B has lost its interaction with the complex of CDK2 + CCNE1/CCNE2.
  The complex of CDK2 + CCNE1/CCNE2 phosphorylates RB1.
  103661921 [PTEN] has lost its interaction with Phosphatidylinositol-3,4,5-trisphosphate.
  NKX3-1 has lost its interaction with AKT2/AKT3/AKT1.
  AKT2/AKT3/AKT1 activates MDM2, CHUK/IKBKB/IKBKG and MTOR by phosphorylation.
  AKT2/AKT3/AKT1 inhibits CASP9, BAD, FOXO1, CDKN1A, CDKN1B and GSK3B by phosphorylation.
  CHUK/IKBKB/IKBKG phosphorylates NFKBIA.
  MDM2 inhibits TP53.
  GSK3B inhibits ATF4 group (ATF4, CREB1, CREB3, CREB3L4, CREB3L2, CREB3L1, CREB3L3, 103658932 [CREB5]) and CTNNB1 by phosphorylation.
  ATF4 group inhibits CREBBP/EP300.
  CREBBP/EP300 has lost its interaction with TP53.
  CTNNB1 inhibits CREBBP/EP300.
  CTNNB1 activates TCF7 group (TCF7, TCF7L1, TCF7L2, LEF1).
  TCF7 group induces expression of CCND1.
  E2F1/E2F2/E2F3 dissociates from RB1.
  EGF group (EGF, PDGFA, PDGFB, INS, PDGFC, PDGFD, IGF1, TGFA) activates EGFR group (EGFR, FGFR1, PDGFRA, ERBB2, INSRR, IGF1R, PDGFRB, FGFR2).
  EGFR group activates PIK3CD group (PIK3CD, PIK3CA, PIK3CB, PIK3R1, PIK3R3, PIK3R2) and GRB2.
  PIK3CD group activates PDPK1 and AKT2/AKT3/AKT1 via Phosphatidylinositol-3,4,5-trisphosphate.
  PDPK1 activates AKT2/AKT3/AKT1 by phosphorylation.
  GRB2 activates SOS2/SOS1.
  SOS2/SOS1 activates HRAS group (HRAS, KRAS, NRAS, 103669173 [HRAS]).
  HRAS group activates BRAF/RAF1/ARAF.
  BRAF/RAF1/ARAF activates MAP2K1/MAP2K2 by phosphorylation.
  MAP2K1/MAP2K2 activates MAPK3/MAPK1 by phosphorylation.
  MAPK3/MAPK1 acts indirectly on 103681153 [AR].
  NFKB1/RELA dissociates from NFKBIA.
  NFKB1/RELA induces expression of BCL2.
  Dihydrotestosterone activates the complex of 103681153 [AR] + HSP90AA1/HSP90AB1/HSP90B1.
  The complex of 103681153 [AR] + HSP90AA1/HSP90AB1/HSP90B1 activates 103681153 [AR].
  Testosterone activates the complex of 103681153 [AR] + HSP90AA1/HSP90AB1/HSP90B1.
  Progesterone/Flutamide/Estradiol-17beta activates the complex of 103681153 [AR] + HSP90AA1/HSP90AB1/HSP90B1.

## Genes
  ZEB1 (103656531): zinc finger E-box-binding homeobox 1 isoform X1 [K09299]
  HSP90AA1 (103656761): heat shock protein HSP 90-alpha [K04079]
  MDM2 (103656869): E3 ubiquitin-protein ligase Mdm2 [K06643; EC 2.3.2.27]
  TCF7L2 (103657263): transcription factor 7-like 2 isoform X1 [K04491]
  FGFR2 (103657802): LOW QUALITY PROTEIN: fibroblast growth factor receptor 2 [K05093; EC 2.7.10.1]
  MAPK3 (103657827): mitogen-activated protein kinase 3 isoform X1 [K04371; EC 2.7.11.24]
  PDGFC (103658054): platelet-derived growth factor C isoform X2 [K05450]
  CHUK (103658916): inhibitor of nuclear factor kappa-B kinase subunit alpha [K04467; EC 2.7.11.10]
  103658932: cyclic AMP-responsive element-binding protein 5 [K09047]
  FGFR1 (103659146): fibroblast growth factor receptor 1 isoform X1 [K04362; EC 2.7.10.1]
  CREB1 (103659802): cyclic AMP-responsive element-binding protein 1 isoform X1 [K05870]
  IGF1R (103660044): insulin-like growth factor 1 receptor [K05087; EC 2.7.10.1]
  TP53 (103660368): cellular tumor antigen p53 isoform X1 [K04451]
  AKT2 (103661038): RAC-beta serine/threonine-protein kinase isoform X1 [K04456; EC 2.7.11.1]
  CCNE1 (103661328): G1/S-specific cyclin-E1 isoform X1 [K06626]
  CCNE2 (103661444): G1/S-specific cyclin-E2 [K06626]
  ERBB2 (103661560): receptor tyrosine-protein kinase erbB-2 [K05083; EC 2.7.10.1]
  LEF1 (103661728): lymphoid enhancer-binding factor 1 isoform X1 [K04492]
  EGF (103661742): pro-epidermal growth factor isoform X2 [K04357]
  103661921: phosphatidylinositol 3,4,5-trisphosphate 3-phosphatase and dual-specificity protein phosphatase PTEN [K01110; EC 3.1.3.16, 3.1.3.48, 3.1.3.67]
  103662452: stromelysin-1 [K01394; EC 3.4.24.17]
  103662454: stromelysin-1-like [K01394; EC 3.4.24.17]
  PDGFD (103662543): platelet-derived growth factor D isoform X1 [K05450]
  PIK3R1 (103663617): phosphatidylinositol 3-kinase regulatory subunit alpha isoform X3 [K02649]
  TCF7 (103663815): transcription factor 7 isoform X1 [K02620]
  HSP90AB1 (103664050): heat shock protein HSP 90-beta [K04079]
  ARAF (103664348): serine/threonine-protein kinase A-Raf [K08845; EC 2.7.11.1]
  PDGFRB (103664600): platelet-derived growth factor receptor beta isoform X1 [K05089; EC 2.7.10.1]
  KRAS (103665244): GTPase KRas isoform X1 [K07827]
  SOS2 (103665409): son of sevenless homolog 2 isoform X1 [K03099]
  CDKN1A (103665536): cyclin-dependent kinase inhibitor 1 isoform X1 [K06625]
  GRB2 (103665736): growth factor receptor-bound protein 2 [K04364]
  NFKBIA (103666055): NF-kappa-B inhibitor alpha [K04734]
  CASP9 (103666628): caspase-9 isoform X2 [K04399; EC 3.4.22.62]
  MTOR (103666660): serine/threonine-protein kinase mTOR [K07203; EC 2.7.11.1]
  AKT3 (103666688): RAC-gamma serine/threonine-protein kinase isoform X1 [K04456; EC 2.7.11.1]
  E2F2 (103666789): transcription factor E2F2 isoform X1 [K09389]
  PIK3CD (103666874): phosphatidylinositol 4,5-bisphosphate 3-kinase catalytic subunit delta isoform [K00922; EC 2.7.1.153]
  CREB3 (103667087): cyclic AMP-responsive element-binding protein 3 [K09048]
  PLAU (103667835): urokinase-type plasminogen activator [K01348; EC 3.4.21.73]
  CREB3L4 (103668409): cyclic AMP-responsive element-binding protein 3-like protein 4 isoform X1 [K09048]
  PDPK1 (103668498): 3-phosphoinositide-dependent protein kinase 1 isoform X1 [K06276; EC 2.7.11.1]
  INSRR (103668676): insulin receptor-related protein [K05086; EC 2.7.10.1]
  CREBBP (103668810): CREB-binding protein [K04498; EC 2.3.1.48]
  CREB3L2 (103669052): cyclic AMP-responsive element-binding protein 3-like protein 2 isoform X1 [K09048]
  BRAF (103669103): serine/threonine-protein kinase B-raf isoform X1 [K04365; EC 2.7.11.1]
  103669173: LOW QUALITY PROTEIN: GTPase HRas-like [K02833]
  MAPK1 (103669286): mitogen-activated protein kinase 1 [K04371; EC 2.7.11.24]
  NRAS (103669422): GTPase NRas [K07828]
  RAF1 (103669540): RAF proto-oncogene serine/threonine-protein kinase isoform X1 [K04366; EC 2.7.11.1]
  MMP9 (103669705): matrix metalloproteinase-9 [K01403; EC 3.4.24.35]
  PDGFA (103670054): platelet-derived growth factor subunit A [K04359]
  IL1R2 (103670643): interleukin-1 receptor type 2 isoform X1 [K04387]
  PIK3R3 (103670766): phosphatidylinositol 3-kinase regulatory subunit gamma [K02649]
  HRAS (103671035): GTPase HRas isoform X3 [K02833]
  CCND1 (103671139): G1/S-specific cyclin-D1 [K04503]
  TCF7L1 (103671448): transcription factor 7-like 1 isoform X1 [K04490]
  SRD5A2 (103671605): 3-oxo-5-alpha-steroid 4-dehydrogenase 2 [K12344; EC 1.3.1.22]
  TGFA (103671814): protransforming growth factor alpha isoform X1 [K08774]
  SOS1 (103671891): son of sevenless homolog 1 isoform X1 [K03099]
  103672175: LOW QUALITY PROTEIN: glutathione S-transferase P-like [K23790; EC 2.5.1.18]
  CREB3L1 (103672393): cyclic AMP-responsive element-binding protein 3-like protein 1 [K09048]
  PDGFRA (103672737): platelet-derived growth factor receptor alpha isoform X1 [K04363; EC 2.7.10.1]
  ERG (103673163): transcriptional regulator ERG isoform X2 [K09435]
  SPINT1 (103673545): kunitz-type protease inhibitor 1 [K15619]
  EP300 (103674159): histone acetyltransferase p300 [K04498; EC 2.3.1.48]
  E2F1 (103674455): transcription factor E2F1 [K17454]
  EGFR (103674660): epidermal growth factor receptor [K04361; EC 2.7.10.1]
  PIK3R2 (103675162): phosphatidylinositol 3-kinase regulatory subunit beta [K02649]
  ETV5 (103676061): LOW QUALITY PROTEIN: ETS translocation variant 5 [K15593]
  PIK3CA (103676125): phosphatidylinositol 4,5-bisphosphate 3-kinase catalytic subunit alpha isoform [K00922; EC 2.7.1.153]
  BCL2 (103676164): apoptosis regulator Bcl-2 isoform X1 [K02161]
  ATF4 (103676372): cyclic AMP-dependent transcription factor ATF-4 [K04374]
  HSP90B1 (103676491): endoplasmin [K09487]
  IGF1 (103676495): insulin-like growth factor I isoform X1 [K05459]
  PDGFB (103676520): platelet-derived growth factor subunit B isoform X1 [K17386]
  AKT1 (103676878): RAC-alpha serine/threonine-protein kinase [K04456; EC 2.7.11.1]
  IKBKB (103677059): inhibitor of nuclear factor kappa-B kinase subunit beta [K07209; EC 2.7.11.10]
  PLAT (103677060): tissue-type plasminogen activator [K01343; EC 3.4.21.68]
  RB1 (103677688): retinoblastoma-associated protein [K06618]
  FOXO1 (103677704): forkhead box protein O1 [K07201]
  CDKN1B (103677760): cyclin-dependent kinase inhibitor 1B [K06624]
  NFKB1 (103677947): nuclear factor NF-kappa-B p105 subunit isoform X1 [K02580]
  E2F3 (103678383): transcription factor E2F3 isoform X1 [K06620]
  PIK3CB (103678592): phosphatidylinositol 4,5-bisphosphate 3-kinase catalytic subunit beta isoform isoform X1 [K00922; EC 2.7.1.153]
  GSK3B (103678785): glycogen synthase kinase-3 beta isoform X2 [K03083; EC 2.7.11.26]
  MAP2K1 (103679064): dual specificity mitogen-activated protein kinase kinase 1 [K04368; EC 2.7.12.2]
  BAD (103679423): bcl2-associated agonist of cell death [K02158]
  103679521: collagen alpha-1(I) chain-like isoform X1 [K23790; EC 2.5.1.18]
  RELA (103679584): transcription factor p65 [K04735]
  103679616: glutathione S-transferase P isoform X1 [K23790; EC 2.5.1.18]
  IKBKG (103679680): NF-kappa-B essential modulator isoform X1 [K07210]
  CTNNB1 (103680384): catenin beta-1 [K02105]
  TMPRSS2 (103680722): transmembrane protease serine 2 isoform X1 [K09633; EC 3.4.21.122]
  103681153: androgen receptor [K08557]
  CREB3L3 (103681679): cyclic AMP-responsive element-binding protein 3-like protein 3 [K09048]
  MAP2K2 (103681834): dual specificity mitogen-activated protein kinase kinase 2 [K04369; EC 2.7.12.2]
  CDK2 (103682503): cyclin-dependent kinase 2 isoform X1 [K02206; EC 2.7.11.22]
  INS (121099769): insulin [K04526]
  NKX3-1 (121101889): homeobox protein Nkx-3.1 [K09348]

## Compounds on the reference map, across all species
Androstenedione; Progesterone; Testosterone; Cortisol; Cortisone; Estradiol-17beta; Dehydroepiandrosterone; Dihydrotestosterone; Phosphatidylinositol-3,4,5-trisphosphate; Flutamide; 2-Amino-1-methyl-6-phenylimidazo[4,5-b]pyridine

## Diseases
  Prostate cancer (H00024)

## Related pathways
  Steroid hormone biosynthesis; MAPK signaling pathway; Cytokine-cytokine receptor interaction; Cell cycle; p53 signaling pathway; PI3K-Akt signaling pathway; Apoptosis; Transcriptional misregulation in cancer
